One subsystem of Path2Models BMID000000140992, a genome-scale metabolic model of Haliangium ochraceum (strain DSM 14365 / JCM 11303 / SMP-2): 7 reactions and 10 genes.
The model assigns no subsystems; reactions are grouped by the KEGG pathway of their KEGG reaction, so a group may be only a fragment of its pathway. Arrows are two-way because the pipeline did not curate directions.

- H(+) + NADH(2-) + acetyl-CoA(4-) ⇌ CoA + acetaldehyde + NAD(+) in the intracellular. acetaldehyde:NAD+ oxidoreductase (CoA-acetylating) (EC 1.2.1.10), encoded by Hoch_5813 or MetaCyc_GI43_2712_MONOMER or MetaCyc_GI43_4056_MONOMER or MetaCyc_GI43_4591_MONOMER or MetaCyc_GI43_4982_MONOMER or MetaCyc_GI43_5273_MONOMER or MetaCyc_GI43_5333_MONOMER or MetaCyc_GI43_5858_MONOMER.
- pyruvate + acetaldehyde ⇌ 4-hydroxy-2-oxopentanoate in the intracellular. 4-hydroxy-2-oxopentanoate pyruvate-lyase (acetaldehyde-forming) (EC 4.1.3.39), encoded by Hoch_1083.
- H(+) + NADH(2-) + biphenyl + dioxygen ⇌ (1S,2R)-3-phenylcyclohexa-3,5-diene-1,2-diol + NAD(+) in the intracellular. biphenyl,NADH2:oxygen oxidoreductase (2,3-hydroxylating) (EC 1.14.12.18), encoded by Hoch_5508.
- H(+) + biphenyl + dioxygen + NADPH ⇌ (1S,2R)-3-phenylcyclohexa-3,5-diene-1,2-diol + NADP(+) in the intracellular. biphenyl,NADH:oxygen oxidoreductase (2,3-hydroxylating) (EC 1.14.12.18), encoded by Hoch_5508.
- H(+) + dioxygen + NADPH + 4-chlorobiphenyl ⇌ NADP(+) + (1S,2R)-3-(4-chlorophenyl)cyclohexa-3,5-diene-1,2-diol in the intracellular. R05262 (EC 1.14.12.18), encoded by Hoch_5508.
- H(+) + NADH(2-) + dioxygen + 4-chlorobiphenyl ⇌ (1S,2R)-3-(4-chlorophenyl)cyclohexa-3,5-diene-1,2-diol + NAD(+) in the intracellular. biphenyl,NADH:oxygen oxidoreductase (2,3-hydroxylating) (EC 1.14.12.18), encoded by Hoch_5508.
- H(+) + (3E)-2-oxohex-3-enedioate ⇌ CO(2) + 2-Hydroxy-2,4-pentadienoate in the intracellular. 4-Oxalocrotonate carboxy-lyase (EC 4.1.1.77), no gene assigned.

Genes: Hoch_1083, Hoch_5813, MetaCyc_GI43_2712_MONOMER, MetaCyc_GI43_4056_MONOMER, MetaCyc_GI43_4591_MONOMER, MetaCyc_GI43_4982_MONOMER, MetaCyc_GI43_5273_MONOMER, MetaCyc_GI43_5333_MONOMER, MetaCyc_GI43_5858_MONOMER, Hoch_5508

Subsystem: Dioxin degradation